Organism: Lactuca sativa

Inferred computationally, by protein orthology, from the curated rice pathway; names of forms and residue numbers follow that pathway's proteins.

Steps:

Reaction 1: leucodelphinidin+O2+alpha-ketoglutarate->delphinidin+H2O+CO2+succinate
Equation: leucodelphinidin + O2 + 2OG → delphinidin + H2O + CO2 + SUCCA
Location: cytosol
Enzyme or catalyst: gene-LSAT_9X97280, dioxygenase activity
Where:
  leucodelphinidin = flavan-3,3',4,4',5,5',7-heptol
  2OG = 2-oxoglutarate(2-)
  SUCCA = succinate(2-)

Participating genes (1): gene-LSAT_9X97280

Pathway: Anthocyanin biosynthesis (delphinidin 3-O-glucoside)
Plant Reactome R-LSA-1119514; GO: anthocyanin-containing compound metabolic process (GO:0046283)

Part of: Secondary metabolism